Nitrogen metabolism in Aspergillus oryzae
Subsystem of pAo_NRRL_35890 (panAsp-GEM), a genome-scale metabolic model of Aspergillus oryzae. It holds 19 reactions and 19 genes.

1. Nitrate reductase (NADPH), EC 1.7.1.3
   nitrate + NADPH + hydrogen -> H2O + nitrite + NADP(+)  (cytoplasm)
   Genes: cluster_2971

2. Nitrite reductase, EC 1.7.1.4
   nitrite + 3 NADPH -> H2O + ammonium hydroxide + 3 NADP(+)  (cytoplasm)
   Genes: cluster_672

3. Spontaneous conversion
   H2O + NH3 <-> ammonium hydroxide  (cytoplasm)

4. Nitrate reductase (NADH), EC 1.7.1.1
   nitrate + NADH + hydrogen -> H2O + nitrite + NAD(+)  (cytoplasm)
   Genes: cluster_1251

5. Urea amidolyase, EC 6.3.4.6
   ATP + CO2 + H2O + urea -> ADP + phosphate + urea-1-carboxylate  (cytoplasm)
   Genes: cluster_4892

6. Allophanate hydrolase, EC 3.5.1.54
   urea-1-carboxylate + H2O -> 2 CO2 + 2 NH3  (cytoplasm)
   Genes: cluster_6563

7. Allantoinase, EC 3.5.2.5
   allantoin + H2O <-> allantoate  (cytoplasm)
   Genes: cluster_8082

8. Allantoicase, EC 3.5.3.4
   allantoate + H2O <-> (-)-ureidoglycolate + urea  (peroxisome)
   Genes: cluster_14562

9. Ureidoglycolate hydrolase, EC 4.3.2.3
   (-)-ureidoglycolate -> glyoxylate + urea  (peroxisome)
   Genes: cluster_5303

10. Urease, EC 3.5.1.5
   H2O + urea -> CO2 + 2 NH3  (cytoplasm)
   Genes: cluster_1573

11. Nitrilase, EC 3.5.5.1
   nitrile -> monocarboxylic acid anion + NH3  (cytoplasm)
   Genes: cluster_13072 or cluster_2168 or cluster_3517

12. 2-nitropropane dioxygenase, EC 1.13.11.32
   2 2-nitropropane + oxygen -> 2 acetone + 2 nitrite  (cytoplasm)
   Genes: cluster_11843 or cluster_11937 or cluster_4308 or cluster_7245

13. Carbonic anhydrase, EC 4.2.1.1
   CO2 + H2O -> HCO3  (cytoplasm)
   Genes: cluster_14307

14. Cyanate lyase, EC 4.2.1.104
   cyanate + H2O -> carbamate  (cytoplasm)
   Genes: cluster_9412

15. Spontaneous conversion
   carbamate -> CO2 + NH3  (cytoplasm)

16. Methylaspartate mutase, EC 5.4.99.1
   L-glutamate -> threo-3-methyl-L-aspartate  (cytoplasm)

17. Methylaspartate ammonia-lyase, EC 4.3.1.2
   threo-3-methyl-L-aspartate -> mesaconate + NH3  (cytoplasm)
   Genes: cluster_9138

18. Mesaconate hydratase, EC 4.2.1.34
   H2O + mesaconate -> citramalate  (cytoplasm)

19. Citramalate lyase, EC 4.1.3.22
   citramalate -> acetate + pyruvate  (cytoplasm)